Proline biosynthesis in Anaerobutyricum hallii EH1

Genome GCF_900209925.1 (Clostridia); 4 of 4 orthologous groups present.

- ProB, Glutamate 5-kinase (COG0263; EC 2.7.2.11): EHLA_RS05760 (WP_096239681.1, 257 aa)
- ProA, Gamma-glutamyl phosphate reductase (COG0014; EC 1.2.1.41): EHLA_RS05765 (WP_096239683.1, 418 aa)
- ProC, Pyrroline-5-carboxylate reductase (COG0345; EC 1.5.1.2): EHLA_RS00695 (WP_096238941.1, 260 aa)
- OCDMu, Ornithine cyclodeaminase (COG2423; EC 4.3.1.12): EHLA_RS14030 (WP_096241236.1, 378 aa), EHLA_RS14035 (WP_096241237.1, 382 aa)
